Organism: Allofrancisella frigidaquae. Proteins placed by automatic annotation (unreviewed entries).

Member: phosphatidylglycerol--prolipoprotein diacylglyceryl transferase (EC 2.5.1.145). Genes: lgt (E3E15_04430, A0A6M3HVW4)
  L-cysteinyl-[prolipoprotein] + a 1,2-diacyl-sn-glycero-3-phospho-(1'-sn-glycerol) = an S-1,2-diacyl-sn-glyceryl-L-cysteinyl-[prolipoprotein] + sn-glycerol 1-phosphate + H(+) [RHEA:56712]

Pathway: lipoprotein biosynthesis (diacylglyceryl transfer) (protein modification) in Allofrancisella frigidaquae.
